A KEGG organism pathway
Organism: Pan paniscus (bonobo) (Eukaryotes > Animals > Mammals > Primates)
The steps and any description are KEGG's general ones. This genome's genes are matched to them by orthology.

Interactions and regulation (reference wiring, genes placed by orthology):
  L-Glutamate activates GRM2/GRM3.
  GRM2/GRM3 activates GNAI3/GNAI2/GNAI1.
  GNAI3/GNAI2/GNAI1 inhibits ADCY5.
  ADCY5 activates 3',5'-Cyclic AMP.
  3',5'-Cyclic AMP activates PRKACA/PRKACB/PRKACG.
  Dopamine activates DRD1 and DRD2.
  DRD2 activates GNAI3/GNAI2/GNAI1.
  DRD1 activates GNAS/117974231 [GNAS].
  GNAS/117974231 [GNAS] activates ADCY5.
  Cocaine (USP) inhibits SLC6A3.
  PRKACA/PRKACB/PRKACG activates CREB1 group (CREB1, ATF2, ATF4, CREB3L3, CREB3L4, CREB3L1, CREB3L2, CREB3, CREB5, ATF6B, 100980724 [ATF4]).
  CREB1 group induces expression of PDYN and BDNF.
  RGS9 inhibits GNAI3/GNAI2/GNAI1.
  GRIN1 group (GRIN1, GRIN2A, GRIN2B, GRIN2C, GRIN2D, GRIN3A, GRIN3B) binds DLG4.
  CDK5R1 binds CDK5.
  CDK5 activates DLG4 and PPP1R1B by phosphorylation.
  PPP1R1B inhibits PRKACA/PRKACB/PRKACG.
  The complex of JUN + FOSB induces expression of GRIA2, NFKB1/RELA and CDK5.

Genes:
  TH (100967895): tyrosine 3-monooxygenase isoform X2 [K00501; EC 1.14.16.2]
  SLC18A2 (100967958): synaptic vesicular amine transporter [K08155]
  PRKACA (100968237): cAMP-dependent protein kinase catalytic subunit alpha isoform X1 [K04345; EC 2.7.11.11]
  GNAI3 (100968961): guanine nucleotide-binding protein G(i) subunit alpha-3 [K04630]
  PRKACB (100970917): cAMP-dependent protein kinase catalytic subunit beta isoform X1 [K04345; EC 2.7.11.11]
  DDC (100971531): aromatic-L-amino-acid decarboxylase isoform X1 [K01593; EC 4.1.1.28, 4.1.1.105]
  CREB5 (100973232): cyclic AMP-responsive element-binding protein 5 isoform X2 [K09047]
  GRIN3A (100973890): glutamate receptor ionotropic, NMDA 3A [K05213]
  GRIN2B (100974219): glutamate receptor ionotropic, NMDA 2B [K05210]
  GNAI2 (100974334): guanine nucleotide-binding protein G(i) subunit alpha-2 isoform X1 [K04630]
  CREB1 (100974672): cyclic AMP-responsive element-binding protein 1 isoform X2 [K05870]
  CREB3L3 (100977358): cyclic AMP-responsive element-binding protein 3-like protein 3 isoform X2 [K09048]
  GRIN2D (100977548): glutamate receptor ionotropic, NMDA 2D [K05212]
  CDK5 (100977790): cyclin-dependent kinase 5 isoform X1 [K02090; EC 2.7.11.22]
  CREB3L4 (100977804): cyclic AMP-responsive element-binding protein 3-like protein 4 isoform X1 [K09048]
  GRIN2A (100977852): glutamate receptor ionotropic, NMDA 2A isoform X2 [K05209]
  NFKB1 (100979341): nuclear factor NF-kappa-B p105 subunit isoform X1 [K02580]
  GRM3 (100979630): metabotropic glutamate receptor 3 isoform X1 [K04606]
  GRIA2 (100979970): glutamate receptor 2 isoform X2 [K05198]
  PPP1R1B (100980284): protein phosphatase 1 regulatory subunit 1B isoform X2 [K15494]
  100980724: cyclic AMP-dependent transcription factor ATF-4-like [K04374]
  JUN (100980908): transcription factor Jun [K04448]
  DRD2 (100980993): D(2) dopamine receptor isoform X1 [K04145]
  CREB3L1 (100981063): cyclic AMP-responsive element-binding protein 3-like protein 1 isoform X1 [K09048]
  PRKACG (100982589): cAMP-dependent protein kinase catalytic subunit gamma [K04345; EC 2.7.11.11]
  BDNF (100983866): brain-derived neurotrophic factor isoform X3 [K04355]
  MAOB (100984839): amine oxidase [flavin-containing] B [K00274; EC 1.4.3.4]
  CDK5R1 (100984907): cyclin-dependent kinase 5 activator 1 isoform X1 [K11716]
  MAOA (100985360): amine oxidase [flavin-containing] A [K00274; EC 1.4.3.4]
  GNAI1 (100985590): guanine nucleotide-binding protein G(i) subunit alpha-1 isoform X3 [K04630]
  ATF2 (100985706): cyclic AMP-dependent transcription factor ATF-2 isoform X1 [K04450]
  DLG4 (100985837): disks large homolog 4 isoform X1 [K11828]
  CREB3L2 (100986194): cyclic AMP-responsive element-binding protein 3-like protein 2 isoform X1 [K09048]
  SLC18A1 (100986598): chromaffin granule amine transporter isoform X1 [K08155]
  GRIN1 (100987673): glutamate receptor ionotropic, NMDA 1 isoform X1 [K05208]
  DRD1 (100988335): D(1A) dopamine receptor [K04144]
  RELA (100988429): transcription factor p65 isoform X1 [K04735]
  ATF4 (100988487): cyclic AMP-dependent transcription factor ATF-4 [K04374]
  ADCY5 (100989177): adenylate cyclase type 5 isoform X1 [K08045; EC 4.6.1.1]
  GRIN2C (100989438): glutamate receptor ionotropic, NMDA 2C isoform X1 [K05211]
  FOSB (100989480): protein FosB isoform X1 [K09029]
  RGS9 (100989672): regulator of G-protein signaling 9 isoform X1 [K13765]
  CREB3 (100989680): cyclic AMP-responsive element-binding protein 3 [K09048]
  GNAS (100990650): guanine nucleotide-binding protein G(s) subunit alpha isoform X2 [K04632]
  PDYN (100993260): proenkephalin-B [K15840]
  ATF6B (100993334): cyclic AMP-dependent transcription factor ATF-6 beta isoform X1 [K09049]
  GRM2 (100994960): metabotropic glutamate receptor 2 isoform X1 [K04605]
  117974231: neuroendocrine secretory protein 55 [K04632]
  GRIN3B (129394662): glutamate receptor ionotropic, NMDA 3B [K05214]
  SLC6A3 (134730363): sodium-dependent dopamine transporter isoform X1 [K05036]

Compounds on the reference map, across all species:
L-Glutamate; Hydrogen peroxide; L-Tyrosine; 3,4-Dihydroxy-L-phenylalanine; 3',5'-Cyclic AMP; 3,4-Dihydroxyphenylacetate; Dopamine

Name of this pathway: Cocaine addiction - Pan paniscus (bonobo)
KEGG pathway pps05030
Class: Human Diseases > Substance dependence

Drug addiction is a chronic, relapsing disorder in which compulsive drug-seeking and drug-taking behavior persists despite serious negative consequences.There is strong evidence that the dopaminergic system that projects from the ventral tegmental area (VTA) of the midbrain to the nucleus accumbens (NAc), and to other forebrain sites, is the major substrate of reward and reinforcement for both natural rewards and addictive drugs. Cocaine binds strongly to the dopamine-reuptake transporter, preventing the reuptake of dopamine into the nerve terminal. Because of this blocking effect, dopamine remains at high concentrations in the synapse and continues to affect adjacent neurons, producing the characteristic cocaine "high." Activated D1 receptor activates the PKA signaling pathway, and this pathway plays a critical role in mediating the behavioral responses to cocaine administration. Cocaine-induced neuroadaptations, including dopamine depletion, may underlie craving and hedonic dysregulation.

Related pathways:
  Dopaminergic synapse
